MapMan bin: Cellular respiration > tricarboxylic acid cycle > succinate dehydrogenase complex > assembly
Species: Hordeum vulgare
Database: MapMan bin assignment (PLAZA 5.0)
Identifier: 2.3.6.2
Parent bin: Cellular respiration > tricarboxylic acid cycle > succinate dehydrogenase complex
Child terms with annotated genes: Cellular respiration > tricarboxylic acid cycle > succinate dehydrogenase complex > assembly > flavinylation factor (SDHAF2) (1); Cellular respiration > tricarboxylic acid cycle > succinate dehydrogenase complex > assembly > assembly factor (SDHAF4) (1)

Cellular respiration > tricarboxylic acid cycle > succinate dehydrogenase complex > assembly > flavinylation factor (SDHAF2) (1):
Horvu_MOREX_5H01G630900

Cellular respiration > tricarboxylic acid cycle > succinate dehydrogenase complex > assembly > assembly factor (SDHAF4) (1):
Horvu_MOREX_7H01G126400
